Inorganic Ion Transport and Metabolism in Flavobacterium succinicans LMG 10402
Subsystem of EMBL GEMs Flavobacterium succinicans LMG 10402, a genome-scale metabolic model of Flavobacterium succinicans LMG 10402. It holds 29 reactions and 13 genes.
The model file names no subsystems; reactions are grouped by the subsystem or pathway that their identifiers have in BiGG, VMH, KEGG or MetaCyc, so a group may be only a fragment of its pathway.

reaction | equation | compartment | EC | gene rule | PMID
Arsenate reductase | Arsenate + 2 Reduced glutathione => Arsenite + Oxidized glutathione + H2O | cytosol | 1.20.4.1 | WP_024981743.1 | -
Calcium / sodium antiporter (1:1) | Calcium [cytosol] + Sodium [periplasm] <=> Sodium [cytosol] + Calcium [periplasm] | several | - | - | -
Cadmium (+2) transport in via permease (no H+) | Cadmium [periplasm] => Cadmium [cytosol] | several | - | - | -
Chloride transport out via proton antiport (2:1) (periplasm) | H+ [cytosol] + 2 Chloride [periplasm] => 2 Chloride [cytosol] + H+ [periplasm] | several | - | WP_024980897.1 | -
Cuprous Oxidase (Cu+1) | 4 Cu+ + 4 H+ + O2 => 4 Cu2+ + 2 H2O | periplasm | 1.16.3 | WP_024981260.1 or WP_024981701.1 | -
Copper transport in via permease (no H+) | Cu2+ [periplasm] => Cu2+ [cytosol] | several | - | - | -
Iron (II) transport via ABC system (periplasm) | ATP [cytosol] + H2O [cytosol] + Fe2+ [periplasm] => ADP [cytosol] + Fe2+ [cytosol] + H+ [cytosol] + Phosphate [cytosol] | several | - | WP_024981994.1 | -
Fe-enterobactin transport via ABC system (periplasm) | ATP [cytosol] + H2O [cytosol] + Fe-enterobactin [periplasm] => ADP [cytosol] + Fe-enterobactin [cytosol] + H+ [cytosol] + Phosphate [cytosol] | several | 3.6.3.34 | - | -
Fe-enterobactin reduction (Fe(III)-unloading) | 2 Fe-enterobactin + Reduced riboflavin => 2 Enterochelin + 2 Fe2+ + 2 H+ + Riboflavin | cytosol | - | - | -
Enterochelin transport (secretion periplasm) | Enterochelin [periplasm] + H+ [periplasm] => H+ [cytosol] + Enterochelin [extracellular space] | several | - | WP_024980419.1 | -
Ferroxidase | 4 Fe2+ + 4 H+ + O2 => 4 Fe3+ + 2 H2O | periplasm | 1.16.3.1 | WP_024981260.1 or WP_024981701.1 | -
Potassium transport in via proton symport (periplasm) | H+ [periplasm] + Potassium [periplasm] => H+ [cytosol] + Potassium [cytosol] | several | - | WP_024980072.1 | -
Magnesium (Mg+2) ABC transporter (ubtake, periplasm) | ATP [cytosol] + H2O [cytosol] + Magnesium [periplasm] => ADP [cytosol] + H+ [cytosol] + Magnesium [cytosol] + Phosphate [cytosol] | several | 3.6.3.2 | WP_024981668.1 | -
Sodium proton antiporter (H:NA is 2) (periplasm) | Sodium [cytosol] + 2 H+ [periplasm] => 2 H+ [cytosol] + Sodium [periplasm] | several | - | WP_024980652.1 | -
Sodium transport out via proton antiport (cytoplasm to periplasm) | Sodium [cytosol] + H+ [periplasm] => H+ [cytosol] + Sodium [periplasm] | several | - | WP_024982256.1 | -
Ammonia reversible transport (periplasm) | Ammonium [periplasm] <=> Ammonium [cytosol] | several | - | none (spontaneous) | -
O2 transport via diffusion (periplasm) | O2 [periplasm] <=> O2 [cytosol] | several | - | none (spontaneous) | -
Salmochelin s2 Fe III import | H+ [periplasm] + Salmochelin-S2-Fe-III [extracellular space] => H+ [cytosol] + Salmochelin-S2-Fe-III [periplasm] | several | - | WP_024981044.1 | -
Salmochelin s2 Fe III transport via ABC system periplasm | ATP [cytosol] + H2O [cytosol] + Salmochelin-S2-Fe-III [periplasm] => ADP [cytosol] + H+ [cytosol] + Phosphate [cytosol] + Salmochelin-S2-Fe-III [cytosol] | several | - | - | -
Salmochelin s2 Fe III reduction and offloading | Reduced riboflavin + 2 Salmochelin-S2-Fe-III => 2 Fe2+ + 2 H+ + Riboflavin + 2 Salmochelin-S2 | cytosol | - | - | -
Salmochelin s2 hydrolase | H2O + Salmochelin-S2 => Salmochelin-S1 + Salmochelin-SX | cytosol | - | - | -
Salmochelin s1 hydrolase | H2O + Salmochelin-S1 => 2,3-dihydroxybenzoylserine + Salmochelin-SX | cytosol | - | - | -
Salmochelin S4 Fe III transport via ABC system periplasm | ATP [cytosol] + H2O [cytosol] + Salmochelin-S4-Fe-III [periplasm] => ADP [cytosol] + H+ [cytosol] + Phosphate [cytosol] + Salmochelin-S4-Fe-III [cytosol] | several | - | - | -
Salmochelin S4 Fe III reduction Fe III unloading | Reduced riboflavin + 2 Salmochelin-S4-Fe-III => 2 Fe2+ + 2 H+ + Riboflavin + 2 Salmochelin-S4 | cytosol | - | - | -
Salmochelin S4 transport secretion periplasm | H+ [periplasm] + Salmochelin-S4 [periplasm] => H+ [cytosol] + Salmochelin-S4 [extracellular space] | several | - | - | -
Sulfate transport via ABC system (periplasm) | ATP [cytosol] + H2O [cytosol] + Sulfate [periplasm] => ADP [cytosol] + H+ [cytosol] + Phosphate [cytosol] + Sulfate [cytosol] | several | 3.6.3.25 | - | -
Zinc (Zn+2) ABC transporter, efflux (periplasm) | ATP [cytosol] + H2O [cytosol] + Zinc [cytosol] => ADP [cytosol] + H+ [cytosol] + Phosphate [cytosol] + Zinc [periplasm] | several | 3.6.3.5 | WP_024981669.1 | -
Nitrite transport in via proton symport, reversible (periplasm) | H+ [periplasm] + Nitrite [periplasm] <=> H+ [cytosol] + Nitrite [cytosol] | several | - | WP_024980158.1 | -
Nitrate transport in via nitrite antiport (periplasm) | Nitrite [cytosol] + Nitrate [periplasm] => Nitrate [cytosol] + Nitrite [periplasm] | several | - | WP_024980158.1 | -

Genes: WP_024981743.1, WP_024980897.1, WP_024981260.1, WP_024981701.1, WP_024981994.1, WP_024980419.1, WP_024980072.1, WP_024981668.1, WP_024980652.1, WP_024982256.1, WP_024980158.1, WP_024981044.1, WP_024981669.1